A KEGG organism pathway
Organism: Pandoraea faecigallinarum (Prokaryotes > Bacteria > Betaproteobacteria > Pandoraea)
Projected from a reference pathway through KEGG orthologs, so not all of it need apply to this organism.

## Reaction sequence 1
(1) Pyruvate => (S)-2-Acetolactate. (S)-2-Acetolactate + CO2 <=> 2 Pyruvate (R00226, EC 2.2.1.6). Catalysed by acetolactate synthase I/II/III large subunit: AB870_00625, AB870_01930, AB870_17010; acetolactate synthase I/III small subunit: AB870_01925.
(2) (S)-2-Acetolactate <=> 3-Hydroxy-3-methyl-2-oxobutanoic acid (R05071, EC 1.1.1.86). Catalysed by ketol-acid reductoisomerase: AB870_01920.
(3) 3-Hydroxy-3-methyl-2-oxobutanoic acid <=> (R)-2,3-Dihydroxy-3-methylbutanoate. (R)-2,3-Dihydroxy-3-methylbutanoate + NADP+ <=> 3-Hydroxy-3-methyl-2-oxobutanoic acid + NADPH + H+ (R04440, EC 1.1.1.86). Catalysed by ketol-acid reductoisomerase: AB870_01920.
Alternative to steps 2-3: (S)-2-Acetolactate => (R)-2,3-Dihydroxy-3-methylbutanoate. (R)-2,3-Dihydroxy-3-methylbutanoate + NADP+ <=> (S)-2-Acetolactate + NADPH + H+ (R04439, EC 1.1.1.86). Catalysed by ketol-acid reductoisomerase: AB870_01920.
(4) (R)-2,3-Dihydroxy-3-methylbutanoate => 3-Methyl-2-oxobutanoic acid. (R)-2,3-Dihydroxy-3-methylbutanoate <=> 3-Methyl-2-oxobutanoic acid + H2O (R04441, EC 4.2.1.9). Catalysed by dihydroxy-acid dehydratase: AB870_02460, AB870_17280, AB870_17285.
(5) 3-Methyl-2-oxobutanoic acid => L-Valine. L-Valine + 2-Oxoglutarate <=> 3-Methyl-2-oxobutanoic acid + L-Glutamate (R01214, EC 2.6.1.42). Catalysed by branched-chain amino acid aminotransferase: AB870_14495.
(6) New starting compound: 2-Oxobutanoate => (S)-2-Aceto-2-hydroxybutanoate. Pyruvate + 2-Oxobutanoate <=> (S)-2-Aceto-2-hydroxybutanoate + CO2 (R08648, EC 2.2.1.6). Catalysed by acetolactate synthase I/II/III large subunit: AB870_00625, AB870_01930, AB870_17010; acetolactate synthase I/III small subunit: AB870_01925.
(7) (S)-2-Aceto-2-hydroxybutanoate <=> (R)-3-Hydroxy-3-methyl-2-oxopentanoate (R05069, EC 1.1.1.86). Catalysed by ketol-acid reductoisomerase: AB870_01920.
(8) (R)-3-Hydroxy-3-methyl-2-oxopentanoate <=> (R)-2,3-Dihydroxy-3-methylpentanoate. (R)-2,3-Dihydroxy-3-methylpentanoate + NADP+ <=> (R)-3-Hydroxy-3-methyl-2-oxopentanoate + NADPH + H+ (R05068, EC 1.1.1.86). Catalysed by ketol-acid reductoisomerase: AB870_01920.
(9) (R)-2,3-Dihydroxy-3-methylpentanoate => (S)-3-Methyl-2-oxopentanoic acid. (R)-2,3-Dihydroxy-3-methylpentanoate <=> (S)-3-Methyl-2-oxopentanoic acid + H2O (R05070, EC 4.2.1.9). Catalysed by dihydroxy-acid dehydratase: AB870_02460, AB870_17280, AB870_17285.
(10) (S)-3-Methyl-2-oxopentanoic acid => L-Isoleucine. L-Isoleucine + 2-Oxoglutarate <=> (S)-3-Methyl-2-oxopentanoic acid + L-Glutamate (R02199, EC 2.6.1.42). Catalysed by branched-chain amino acid aminotransferase: AB870_14495.

## Reaction sequence 2
(1) 3-Methyl-2-oxobutanoic acid + Acetyl-CoA => alpha-Isopropylmalate. alpha-Isopropylmalate + CoA <=> Acetyl-CoA + 3-Methyl-2-oxobutanoic acid + H2O (R01213, EC 2.3.3.13). Catalysed by 2-isopropylmalate synthase: AB870_01900, AB870_14900.
(2) alpha-Isopropylmalate <=> (2R,3S)-3-Isopropylmalate. alpha-Isopropylmalate <=> 2-Isopropylmaleate + H2O (R03968, EC 4.2.1.33). Catalysed by 3-isopropylmalate/(R)-2-methylmalate dehydratase large subunit: AB870_03970, AB870_19255, AB870_20000; 3-isopropylmalate/(R)-2-methylmalate dehydratase small subunit: AB870_20010. Then: (2R,3S)-3-Isopropylmalate <=> 2-Isopropylmaleate + H2O (R04001, EC 4.2.1.33). Catalysed by 3-isopropylmalate/(R)-2-methylmalate dehydratase large subunit: AB870_03970, AB870_19255, AB870_20000; 3-isopropylmalate/(R)-2-methylmalate dehydratase small subunit: AB870_20010.
(3) (2R,3S)-3-Isopropylmalate => 4-Methyl-2-oxopentanoate. (2R,3S)-3-Isopropylmalate + NAD+ <=> (2S)-2-Isopropyl-3-oxosuccinate + NADH + H+ (R04426, EC 1.1.1.85). Catalysed by 3-isopropylmalate dehydrogenase: AB870_20015. Then: 4-Methyl-2-oxopentanoate + CO2 <=> (2S)-2-Isopropyl-3-oxosuccinate (R01652). Non-enzymatic.

## Reaction sequence 3 (genes listed for only part of it)
(1) Pyruvate => (R)-2-Methylmalate. Reaction R07399. No gene is listed for this step.
(2) (R)-2-Methylmalate => 2-Methylmaleate. (R)-2-Methylmalate <=> 2-Methylmaleate + H2O (R03896, EC 4.2.1.35). Catalysed by 3-isopropylmalate/(R)-2-methylmalate dehydratase large subunit: AB870_03970, AB870_19255, AB870_20000; 3-isopropylmalate/(R)-2-methylmalate dehydratase small subunit: AB870_20010.
(3) 2-Methylmaleate => D-erythro-3-Methylmalate. 2-Methylmaleate + H2O <=> D-erythro-3-Methylmalate (R03898, EC 4.2.1.35). Catalysed by 3-isopropylmalate/(R)-2-methylmalate dehydratase large subunit: AB870_03970, AB870_19255, AB870_20000; 3-isopropylmalate/(R)-2-methylmalate dehydratase small subunit: AB870_20010.
(4) D-erythro-3-Methylmalate => 2-Oxobutanoate. 2-Oxobutanoate + CO2 + NADH + H+ <=> D-erythro-3-Methylmalate + NAD+ (R00994, EC 1.1.1.85). Catalysed by 3-isopropylmalate dehydrogenase: AB870_20015.

## Further reactions
L-Threonine => 2-Oxobutanoate. L-Threonine <=> 2-Oxobutanoate + Ammonia (R00996, EC 4.3.1.19). Catalysed by threonine dehydratase: AB870_01170, AB870_15295, AB870_22890.
3-Methyl-2-oxobutanoic acid <=> L-Valine. L-Valine + Pyruvate <=> 3-Methyl-2-oxobutanoic acid + L-Alanine (R01215, EC 2.6.1.66). Catalysed by alanine-synthesizing transaminase: AB870_21275.
L-Leucine <=> 4-Methyl-2-oxopentanoate. L-Leucine + 2-Oxoglutarate <=> 4-Methyl-2-oxopentanoate + L-Glutamate (R01090, EC 2.6.1.42). Catalysed by branched-chain amino acid aminotransferase: AB870_14495.

## Compounds on the reference map, across all species
Pyruvate; Acetyl-CoA; 2-Oxobutanoate; L-Leucine; 3-Methyl-2-oxobutanoic acid; L-Valine; L-Threonine; 4-Methyl-2-oxopentanoate; L-Isoleucine; (S)-3-Methyl-2-oxopentanoic acid; 2-Methylmaleate; alpha-Isopropylmalate; (R)-2-Methylmalate; 2-Isopropylmaleate; 3-Hydroxy-3-methyl-2-oxobutanoic acid; (2S)-2-Isopropyl-3-oxosuccinate; (R)-2,3-Dihydroxy-3-methylbutanoate; (2R,3S)-3-Isopropylmalate; (S)-2-Aceto-2-hydroxybutanoate; (R)-2,3-Dihydroxy-3-methylpentanoate; (S)-2-Acetolactate; D-erythro-3-Methylmalate; (R)-3-Hydroxy-3-methyl-2-oxopentanoate

Name of this pathway: Valine, leucine and isoleucine biosynthesis - Pandoraea faecigallinarum
KEGG pathway pfg00290
Class: Metabolism > Amino acid metabolism

## Modules complete in this genome
Valine/isoleucine biosynthesis, pyruvate => valine / 2-oxobutanoate => isoleucine (M00019)
Isoleucine biosynthesis, threonine => 2-oxobutanoate => isoleucine (M00570)
Leucine biosynthesis, 2-oxoisovalerate => 2-oxoisocaproate (M00432)

## Related pathways
Glycine, serine and threonine metabolism; Valine, leucine and isoleucine degradation; Pyruvate metabolism
